# mTOR signaling pathway - Desmodus rotundus (common vampire bat)
KEGG pathway dro04150
Organism: Desmodus rotundus (common vampire bat) (Eukaryotes > Animals > Mammals > Chiroptera)
The steps and any description are KEGG's general ones. This genome's genes are matched to them by orthology.
Class: Environmental Information Processing > Signal transduction

Interactions and regulation (reference wiring, genes placed by orthology):
* L-Leucine inhibits SESN2.
* SESN2 inhibits MIOS group (MIOS, SEH1L, WDR24, WDR59, SEC13).
* MIOS group inhibits DEPDC5/NPRL2/NPRL3.
* DEPDC5/NPRL2/NPRL3 inhibits RRAGA/RRAGB/112312511 [RRAGA_B].
* RRAGA/RRAGB/112312511 [RRAGA_B] binds RRAGD/RRAGC/112307266 [RRAGC_D].
* L-Arginine inhibits CASTOR1.
* CASTOR1 inhibits MIOS group.
* CASTOR1 binds CASTOR2.
* SLC7A5 binds 112317101 [SLC3A2]/112317268 [SLC3A2].
* AMP activates PRKAA2/PRKAA1.
* PRKAA2/PRKAA1 activates the complex of TSC1/TSC2 + TBC1D7 by phosphorylation.
* PRKAA2/PRKAA1 inhibits MTOR by phosphorylation.
* The complex of TSC1/TSC2 + TBC1D7 inhibits RHEB.
* RHEB activates MTOR.
* MTOR binds MLST8, TELO2, RPTOR and TTI1.
* MTOR activates CLIP1, GRB10, LPIN1/LPIN3/LPIN2 and RPS6KB1/RPS6KB2 by phosphorylation.
* MTOR inhibits ULK1/ULK2 and EIF4EBP1 by phosphorylation.
* TELO2 binds TTI1.
* EIF4EBP1 inhibits EIF4E2 group (EIF4E2, EIF4E, EIF4E1B, 112310287 [EIF4E]).
* RPS6KB1/RPS6KB2 activates EIF4B and RPS6 by phosphorylation.
* The complex of STK11 + STRADA/STRADB + CAB39/CAB39L activates PRKAA2/PRKAA1 by phosphorylation.
* SLC38A9 activates LAMTOR1 group (LAMTOR1, LAMTOR2, LAMTOR3, LAMTOR4, LAMTOR5).
* LAMTOR1 group activates the complex of RRAGA/RRAGB/112312511 [RRAGA_B] + RRAGD/RRAGC/112307266 [RRAGC_D].
* The complex of RRAGA/RRAGB/112312511 [RRAGA_B] + RRAGD/RRAGC/112307266 [RRAGC_D] activates MTOR.
* ATP6V1A group (ATP6V1A, ATP6V1B1, ATP6V1B2, ATP6V1C2, ATP6V1C1, ATP6V1D, ATP6V1E2, ATP6V1E1, ATP6V1F, ATP6V1G2, ATP6V1G1, ATP6V1G3, ATP6V1H) activates LAMTOR1 group.
* FNIP1/FNIP2 binds FLCN.
* The complex of FLCN + FNIP1/FNIP2 activates the complex of RRAGA/RRAGB/112312511 [RRAGA_B] + RRAGD/RRAGC/112307266 [RRAGC_D].
* SKP2 inhibits RRAGA/RRAGB/112312511 [RRAGA_B] by ubiquitination.
* RNF152 inhibits RRAGA/RRAGB/112312511 [RRAGA_B] by ubiquitination.
* WNT1 group (WNT1, WNT2, WNT2B, WNT3A, WNT3, WNT4, WNT5B, WNT5A, WNT6, WNT7A, WNT7B, WNT8B, WNT8A, WNT9A, WNT9B, WNT10A, WNT10B, WNT11, WNT16) activates the complex of FZD7 group (FZD7, FZD1, FZD2, FZD3, FZD4, FZD5, FZD8, FZD6, FZD10, FZD9, 112319832 [FZD1_7]) + LRP5/LRP6.
* The complex of FZD7 group + LRP5/LRP6 activates DVL1/DVL3/DVL2.
* DVL1/DVL3/DVL2 inhibits GSK3B.
* GSK3B activates the complex of TSC1/TSC2 + TBC1D7 by phosphorylation.
* TNF activates TNFRSF1A.
* TNFRSF1A activates IKBKB.
* IKBKB inhibits the complex of TSC1/TSC2 + TBC1D7 by phosphorylation.
* FZD7 group binds LRP5/LRP6.
* DDIT4 activates the complex of TSC1/TSC2 + TBC1D7.
* DEPTOR inhibits MTOR.
* PTEN inhibits Phosphatidylinositol-3,4,5-trisphosphate by phosphorylation.
* Phosphatidylinositol-3,4,5-trisphosphate activates PDPK1.
* PDPK1 activates AKT1/AKT3/AKT2 by phosphorylation.
* AKT1/AKT3/AKT2 activates CHUK.
* AKT1/AKT3/AKT2 inhibits AKT1S1 and the complex of TSC1/TSC2 + TBC1D7 by phosphorylation.
* AKT1S1 inhibits RPTOR and MTOR.
* CHUK activates MTOR by phosphorylation.
* MTOR binds RICTOR.
* MTOR activates RHOA/112307557 [RHOA], PRKCA/PRKCB/PRKCG and SGK1 by phosphorylation.
* RICTOR binds MAPKAP1 and PRR5L/PRR5.
* IGF1 activates IGF1R/INSR.
* IGF1R/INSR activates GRB2 and IRS1.
* GRB2 activates SOS1/SOS2.
* SOS1/SOS2 activates HRAS group (HRAS, KRAS, NRAS, 112304041 [KRAS]).
* HRAS group activates BRAF/RAF1.
* BRAF/RAF1 activates MAP2K1/MAP2K2 by phosphorylation.
* MAP2K1/MAP2K2 activates MAPK1/MAPK3 by phosphorylation.
* MAPK1/MAPK3 activates RPS6KA2 group (RPS6KA2, RPS6KA1, RPS6KA3, RPS6KA6) by phosphorylation.
* MAPK1/MAPK3 inhibits the complex of TSC1/TSC2 + TBC1D7 by phosphorylation.
* RPS6KA2 group inhibits the complex of TSC1/TSC2 + TBC1D7 by phosphorylation.
* IRS1 activates PIK3CD group (PIK3CD, PIK3CA, PIK3CB, PIK3R2, PIK3R3, PIK3R1) by phosphorylation.
* PIK3CD group activates Phosphatidylinositol-3,4,5-trisphosphate.
* PIK3CD group activates MTOR by phosphorylation.
* GRB10 inhibits IGF1R/INSR.
* RPS6KB1/RPS6KB2 inhibits IRS1 by phosphorylation.

Genes:
* WNT2 (112300214): protein Wnt-2 [K00182]
* WNT2B (112314027): protein Wnt-2b [K00182]
* WNT3A (112304943): protein Wnt-3a [K00312]
* WNT3 (112316534): proto-oncogene Wnt-3 [K00312]
* WNT4 (112299558): protein Wnt-4 [K00408]
* WNT5B (112300408): protein Wnt-5b [K00444]
* WNT5A (112301279): protein Wnt-5a isoform X1 [K00444]
* WNT6 (112308052): protein Wnt-6 [K00445]
* WNT7A (112320683): protein Wnt-7a [K00572]
* WNT7B (112322077): protein Wnt-7b [K00572]
* WNT8B (112300327): protein Wnt-8b [K00714]
* WNT8A (112318177): protein Wnt-8a [K00714]
* PIK3CD (112299448): phosphatidylinositol 4,5-bisphosphate 3-kinase catalytic subunit delta isoform [K00922; EC 2.7.1.153]
* PIK3CA (112307667): phosphatidylinositol 4,5-bisphosphate 3-kinase catalytic subunit alpha isoform [K00922; EC 2.7.1.153]
* PIK3CB (112310002): phosphatidylinositol 4,5-bisphosphate 3-kinase catalytic subunit beta isoform isoform X1 [K00922; EC 2.7.1.153]
* WNT9A (112304972): protein Wnt-9a [K01064]
* WNT9B (112316510): protein Wnt-9b [K01064]
* PTEN (112307354): phosphatidylinositol 3,4,5-trisphosphate 3-phosphatase and dual-specificity protein phosphatase PTEN [K01110; EC 3.1.3.16, 3.1.3.48, 3.1.3.67]
* WNT10A (112308080): protein Wnt-10a [K01357]
* WNT10B (112318480): protein Wnt-10b [K01357]
* WNT11 (112315988): protein Wnt-11 [K01384]
* WNT16 (112299924): protein Wnt-16 [K01558]
* ATP6V1H (112320762): V-type proton ATPase subunit H isoform X1 [K02144]
* ATP6V1A (112320533): V-type proton ATPase catalytic subunit A [K02145; EC 7.1.2.2]
* ATP6V1B1 (112297842): V-type proton ATPase subunit B, kidney isoform isoform X1 [K02147]
* ATP6V1B2 (112305088): V-type proton ATPase subunit B, brain isoform [K02147]
* ATP6V1C2 (112297717): V-type proton ATPase subunit C 2 isoform X1 [K02148]
* ATP6V1C1 (112315457): V-type proton ATPase subunit C 1 [K02148]
* ATP6V1D (112311894): LOW QUALITY PROTEIN: V-type proton ATPase subunit D [K02149]
* ATP6V1E2 (112298088): V-type proton ATPase subunit E 2 [K02150]
* ATP6V1E1 (112311685): V-type proton ATPase subunit E 1 [K02150]
* ATP6V1F (112299881): V-type proton ATPase subunit F [K02151]
* ATP6V1G2 (112302070): V-type proton ATPase subunit G 2 [K02152]
* ATP6V1G1 (112306428): V-type proton ATPase subunit G 1 [K02152]
* ATP6V1G3 (112318916): V-type proton ATPase subunit G 3 [K02152]
* FZD2 (112298874): frizzled-2 [K02235]
* FZD3 (112312643): frizzled-3 [K02329]
* DVL1 (112299028): segment polarity protein dishevelled homolog DVL-1 isoform X1 [K02353]
* DVL3 (112307915): segment polarity protein dishevelled homolog DVL-3 [K02353]
* DVL2 (112308629): segment polarity protein dishevelled homolog DVL-2 [K02353]
* FZD4 (112316049): frizzled-4 isoform X1 [K02354]
* FZD5 (112307880): frizzled-5 [K02375]
* FZD8 (112317861): frizzled-8 [K02375]
* FZD6 (112315458): frizzled-6 [K02376]
* FZD7 (112308037): frizzled-7 [K02432]
* 112319832: frizzled-1 [K02432]
* FZD1 (112319843): LOW QUALITY PROTEIN: frizzled-1-like [K02432]
* PIK3R2 (112305224): phosphatidylinositol 3-kinase regulatory subunit beta [K02649]
* PIK3R3 (112314466): phosphoinositide-3-kinase regulatory subunit alpha/beta/delta [K02649]
* PIK3R1 (112321016): phosphatidylinositol 3-kinase regulatory subunit alpha isoform X1 [K02649]
* PRKCA (112316515): protein kinase C alpha type [K02677; EC 2.7.11.13]
* HRAS (112317099): GTPase HRas isoform X1 [K02833]
* FZD10 (112310340): frizzled-10 [K02842]
* FZD9 (112314758): frizzled-9 [K02842]
* RPS6 (112302900): 40S ribosomal protein S6 [K02991]
* LRP5 (112317031): low density lipoprotein receptor-related protein 5/6 [K03068]
* LRP6 (112318564): low density lipoprotein receptor-related protein 5/6 [K03068]
* GSK3B (112320540): glycogen synthase kinase-3 beta isoform X1 [K03083; EC 2.7.11.26]
* SOS1 (112297971): son of sevenless homolog 1 isoform X1 [K03099]
* SOS2 (112310995): son of sevenless homolog 2 [K03099]
* TNF (112302067): tumor necrosis factor isoform X1 [K03156]
* TNFRSF1A (112321955): tumor necrosis factor receptor superfamily member 1A [K03158]
* WNT1 (112318261): LOW QUALITY PROTEIN: proto-oncogene Wnt-1 [K03209]
* EIF4B (112318239): eukaryotic translation initiation factor 4B isoform X1 [K03258]
* EIF4E2 (112307725): eukaryotic translation initiation factor 4E type 2 isoform X1 [K03259]
* 112310287: translation initiation factor 4E [K03259]
* EIF4E (112317824): LOW QUALITY PROTEIN: eukaryotic translation initiation factor 4E [K03259]
* EIF4E1B (112320352): eukaryotic translation initiation factor 4E type 1B [K03259]
* SKP2 (112321074): S-phase kinase-associated protein 2 isoform X1 [K03875]
* GRB2 (112298645): growth factor receptor-bound protein 2 [K04364]
* BRAF (112299790): serine/threonine-protein kinase B-raf [K04365; EC 2.7.11.1]
* RAF1 (112301126): RAF proto-oncogene serine/threonine-protein kinase isoform X1 [K04366; EC 2.7.11.1]
* MAP2K1 (112311345): dual specificity mitogen-activated protein kinase kinase 1 [K04368; EC 2.7.12.2]
* MAP2K2 (112312483): dual specificity mitogen-activated protein kinase kinase 2 [K04369; EC 2.7.12.2]
* LAMTOR3 (112317797): ragulator complex protein LAMTOR3 [K04370]
* MAPK1 (112301746): mitogen-activated protein kinase 1 [K04371; EC 2.7.11.24]
* MAPK3 (112304801): mitogen-activated protein kinase 3 [K04371; EC 2.7.11.24]
* RPS6KA2 (112297421): ribosomal protein S6 kinase alpha-2 isoform X1 [K04373; EC 2.7.11.1]
* RPS6KA1 (112299247): ribosomal protein S6 kinase alpha-1 isoform X1 [K04373; EC 2.7.11.1]
* RPS6KA3 (112313403): LOW QUALITY PROTEIN: ribosomal protein S6 kinase alpha-3 [K04373; EC 2.7.11.1]
* RPS6KA6 (112315102): ribosomal protein S6 kinase alpha-6 [K04373; EC 2.7.11.1]
* AKT1 (112311458): RAC-alpha serine/threonine-protein kinase isoform X1 [K04456; EC 2.7.11.1]
* AKT3 (112318919): RAC-gamma serine/threonine-protein kinase [K04456; EC 2.7.11.1]
* AKT2 (112320130): RAC-beta serine/threonine-protein kinase [K04456; EC 2.7.11.1]
* CHUK (112300474): LOW QUALITY PROTEIN: inhibitor of nuclear factor kappa-B kinase subunit alpha [K04467; EC 2.7.11.10]
* 112307557: transforming protein RhoA-like isoform X1 [K04513]
* RHOA (112309492): transforming protein RhoA [K04513]
* INSR (112296365): insulin receptor isoform X1 [K04527; EC 2.7.10.1]
* RPS6KB1 (112316527): ribosomal protein S6 kinase beta-1 isoform X1 [K04688; EC 2.7.11.1]
* RPS6KB2 (112317229): ribosomal protein S6 kinase beta-2 [K04688; EC 2.7.11.1]
* IGF1R (112306076): insulin-like growth factor 1 receptor isoform X1 [K05087; EC 2.7.10.1]
* IGF1 (112321846): insulin-like growth factor I isoform X1 [K05459]
* PDPK1 (112298319): 3-phosphoinositide-dependent protein kinase 1 [K06276; EC 2.7.11.1]
* 112317101: 4F2 cell-surface antigen heavy chain-like [K06519]
* 112317268: 4F2 cell-surface antigen heavy chain-like [K06519]
* PRKAA2 (112314641): 5'-AMP-activated protein kinase catalytic subunit alpha-2 [K07198; EC 2.7.11.31]
* PRKAA1 (112321079): 5'-AMP-activated protein kinase catalytic subunit alpha-1 isoform X1 [K07198; EC 2.7.11.31]
* MTOR (112299108): serine/threonine-protein kinase mTOR isoform X1 [K07203; EC 2.7.11.1]
* RPTOR (112298706): regulatory-associated protein of mTOR [K07204]
* EIF4EBP1 (112306701): eukaryotic translation initiation factor 4E-binding protein 1 [K07205]
* TSC1 (112306281): hamartin [K07206]
* TSC2 (112298303): tuberin isoform X1 [K07207]
* RHEB (112308268): GTP-binding protein Rheb [K07208]
* IKBKB (112321547): inhibitor of nuclear factor kappa-B kinase subunit beta isoform X1 [K07209; EC 2.7.11.10]
* STK11 (112312378): serine/threonine-protein kinase STK11 isoform X1 [K07298; EC 2.7.11.1]
* 112304041: GTPase KRas [K07827]
* KRAS (112318275): LOW QUALITY PROTEIN: GTPase KRas [K07827]
* NRAS (112313707): GTPase NRas [K07828]
* MLST8 (112298308): target of rapamycin complex subunit LST8 [K08266]
* RICTOR (112321165): rapamycin-insensitive companion of mTOR [K08267]
* ULK2 (112308452): serine/threonine-protein kinase ULK2 isoform X1 [K08269; EC 2.7.11.1]
* DDIT4 (112305601): DNA damage-inducible transcript 4 protein [K08270]
* STRADA (112316251): STE20-related kinase adapter protein alpha [K08271]
* CAB39 (112308066): calcium binding protein 39 [K08272]
* CAB39L (112313149): calcium binding protein 39 [K08272]
* FLCN (112308466): folliculin [K09594]
* CLIP1 (112310786): CAP-Gly domain-containing linker protein 1 isoform X1 [K10421]
* TELO2 (112298470): telomere length regulation protein TEL2 homolog [K11137]
* SGK1 (112297072): serine/threonine-protein kinase Sgk1 isoform X1 [K13302; EC 2.7.11.1]
* SLC7A5 (112300699): large neutral amino acids transporter small subunit 1 [K13780]
* SEC13 (112301134): protein transport protein SEC13 [K14004]
* SEH1L (112322703): nucleoporin SEH1 [K14299]
* SLC38A9 (112315287): sodium-coupled neutral amino acid transporter 9 [K14995]
* RNF152 (112322912): E3 ubiquitin-protein ligase RNF152 [K15705; EC 2.3.2.27]
* LPIN1 (112297724): phosphatidate phosphatase LPIN1 isoform X1 [K15728; EC 3.1.3.4]
* LPIN3 (112304132): phosphatidate phosphatase LPIN3 isoform X1 [K15728; EC 3.1.3.4]
* LPIN2 (112322770): phosphatidate phosphatase LPIN2 [K15728; EC 3.1.3.4]
* IRS1 (112307950): insulin receptor substrate 1 [K16172]
* AKT1S1 (112310069): proline-rich AKT1 substrate 1 [K16184]
* RRAGA (112302876): Ras-related GTP-binding protein A/B [K16185]
* RRAGB (112308162): Ras-related GTP-binding protein A/B [K16185]
* 112312511: Ras-related GTP-binding protein A/B [K16185]
* RRAGD (112296949): Ras-related GTP-binding protein C/D [K16186]
* RRAGC (112299374): Ras-related GTP-binding protein C/D [K16186]
* 112307266: Ras-related GTP-binding protein C/D [K16186]
* LAMTOR5 (112313736): ragulator complex protein LAMTOR5 [K16344]
* STRADB (112308022): STE20-related kinase adapter protein beta [K17532]
* PRKCB (112304830): protein kinase C beta type [K19662; EC 2.7.11.13]
* PRKCG (112321262): protein kinase C gamma type [K19663; EC 2.7.11.13]
* GRB10 (112306975): growth factor receptor-bound protein 10 [K20064]
* SESN2 (112299501): sestrin 2 [K20394]
* TBC1D7 (112309191): TBC1 domain family member 7 [K20396]
* LAMTOR1 (112315980): ragulator complex protein LAMTOR1 [K20397]
* LAMTOR2 (112314415): ragulator complex protein LAMTOR2 [K20398]
* LAMTOR4 (112314886): ragulator complex protein LAMTOR4 [K20399]
* FNIP1 (112301609): folliculin-interacting protein 1 [K20400]
* FNIP2 (112312536): folliculin-interacting protein 2 [K20401]
* DEPTOR (112315316): DEP domain-containing mTOR-interacting protein [K20402]
* TTI1 (112303869): TELO2-interacting protein 1 homolog [K20403]
* DEPDC5 (112310749): SEA/GATOR complex protein SEA1/DEPDC5 [K20404]
* NPRL2 (112309540): nitrogen permease regulator 2 [K20405]
* NPRL3 (112298247): nitrogen permease regulator 3 [K20406]
* MIOS (112319840): SEA/GATOR complex protein SEA4/MIOS [K20407]
* WDR24 (112298264): SEA/GATOR complex protein SEA2/WDR24 [K20408]
* WDR59 (112300747): SEA/GATOR complex protein SEA3/WDR59 [K20409]
* MAPKAP1 (112306263): target of rapamycin complex 2 subunit MAPKAP1/AVO1 [K20410]
* PRR5L (112303183): proline-rich protein 5 [K20411]
* PRR5 (112321690): proline-rich protein 5 [K20411]
* ULK1 (112310681): serine/threonine-protein kinase ULK1 [K21357; EC 2.7.11.1]
* CASTOR1 (112310857): cytosolic arginine sensor for mTORC1 subunit 1 [K23080]
* CASTOR2 (112314916): cytosolic arginine sensor for mTORC1 subunit 2 [K23081]
